Organism: Lonsdalea quercina. Proteins placed by automatic annotation (unreviewed entries).

Sub-pathway: phosphatidylethanolamine from CDP-diacylglycerol
Step 2 of 2: phosphatidylserine decarboxylase (EC 4.1.1.65). Genes: psd (SAMN02982996_03257, A0A1H4FX56)
  a 1,2-diacyl-sn-glycero-3-phospho-L-serine + H(+) = a 1,2-diacyl-sn-glycero-3-phosphoethanolamine + CO2 [RHEA:20828]

Pathway: phosphatidylethanolamine biosynthesis (phospholipid metabolism) in Lonsdalea quercina.
